Organism: Avena sativa

Inferred computationally, by protein orthology, from the curated rice pathway; names of forms and residue numbers follow that pathway's proteins.

Steps:

Reaction 1: Glycine hydroxymethyltransferase
Reaction: L-Ser + THF => 5,10-methylene-THF + Gly + H2O
Takes place in: cytosol
Catalyst: Homologues of SHMT [mitochondrial matrix], glycine hydroxymethyltransferase activity (EC 2.1.2.1)
Where:
  L-Ser = L-serine zwitterion
  THF = (6S)-5,6,7,8-tetrahydrofolate(2-)
  5,10-methylene-THF = (6R)-5,10-methylenetetrahydrofolic acid
  Gly = glycine zwitterion
  Homologues of SHMT = any of AVESA.00001b.r3.7Cg0000839, AVESA.00001b.r3.4Dg0001789, AVESA.00001b.r3.4Ag0001453
Follows, from another pathway: dihydrofolate reductase
Leads on, in another pathway, to: folylpolyglutamate synthetase; Formate--tetrahydrofolate ligase; a 5,10-methylene-tetrahydrofolate+L-glutamate+ATP->a 5,10-methylene-tetrahydrofolate+phosphate+ADP

Members (3): AVESA.00001b.r3.4Ag0001453, AVESA.00001b.r3.4Dg0001789, AVESA.00001b.r3.7Cg0000839

These steps make up the pathway: Glycine biosynthesis I
Plant Reactome R-ASA-1119311; GO: glycine biosynthetic process (GO:0006545)

Part of: Amino acid biosynthesis